L-cysteine biosynthesis in Janibacter limosus

Class: Amino-acid biosynthesis. Proteins placed by automatic annotation (unreviewed entries).

Sub-pathway: L-cysteine from L-homocysteine and L-serine
Step 1 of 2: cystathionine beta-synthase (EC 4.2.1.22). Genes: EXU32_02205 (A0A4P6MV70)
  L-homocysteine + L-serine = L,L-cystathionine + H2O [RHEA:10112]

Sub-pathway: L-cysteine from L-serine
Step 1 of 2: serine O-acetyltransferase (EC 2.3.1.30). Genes: cysE (EXU32_00910, A0A4V0ZAL9)
  L-serine + acetyl-CoA = O-acetyl-L-serine + CoA [RHEA:24560]
